L-histidine biosynthesis in Desulfobotulus alkaliphilus

Class: Amino-acid biosynthesis. Proteins placed by automatic annotation (unreviewed entries).

Sub-pathway: L-histidine from 5-phospho-alpha-D-ribose 1-diphosphate
Step 1 of 9: ATP phosphoribosyltransferase (EC 2.4.2.17). Genes: hisG (LZ24_00113, A0A562S7A8)
  1-(5-phospho-beta-D-ribosyl)-ATP + diphosphate = 5-phospho-alpha-D-ribose 1-diphosphate + ATP [RHEA:18473]
Step 2 of 9: phosphoribosyl-ATP diphosphatase (EC 3.6.1.31). Genes: LZ24_00114 (A0A562S9T1)
  1-(5-phospho-beta-D-ribosyl)-ATP + H2O = 1-(5-phospho-beta-D-ribosyl)-5'-AMP + diphosphate + H(+) [RHEA:22828]
Step 3 of 9: phosphoribosyl-AMP cyclohydrolase (EC 3.5.4.19); phosphoribosyl-ATP diphosphatase (EC 3.6.1.31). Genes: hisI (LZ24_00673, A0A562S2P1)
  1-(5-phospho-beta-D-ribosyl)-5'-AMP + H2O = 1-(5-phospho-beta-D-ribosyl)-5-[(5-phospho-beta-D-ribosylamino)methylideneamino]imidazole-4-carboxamide [RHEA:20049]
  1-(5-phospho-beta-D-ribosyl)-ATP + H2O = 1-(5-phospho-beta-D-ribosyl)-5'-AMP + diphosphate + H(+) [RHEA:22828]
Step 4 of 9: 1-(5-phosphoribosyl)-5-[(5-phosphoribosylamino)methylideneamino]imidazole-4-carboxamide isomerase (EC 5.3.1.16). Genes: hisA (LZ24_02764, A0A562RDU6)
  1-(5-phospho-beta-D-ribosyl)-5-[(5-phospho-beta-D-ribosylamino)methylideneamino]imidazole-4-carboxamide = 5-[(5-phospho-1-deoxy-D-ribulos-1-ylimino)methylamino]-1-(5-phospho-beta-D-ribosyl)imidazole-4-carboxamide [RHEA:15469]
Step 5 of 9: imidazole glycerol-phosphate synthase (EC 4.3.2.10). Genes: hisF (LZ24_01949, A0A562RTQ1), LZ24_00021 (A0A562S741)
  5-[(5-phospho-1-deoxy-D-ribulos-1-ylimino)methylamino]-1-(5-phospho-beta-D-ribosyl)imidazole-4-carboxamide + L-glutamine = D-erythro-1-(imidazol-4-yl)glycerol 3-phosphate + 5-amino-1-(5-phospho-beta-D-ribosyl)imidazole-4-carboxamide + L-glutamate + H(+) [RHEA:24793]
Step 5 of 9: imidazole glycerol-phosphate synthase (EC 4.3.2.10); glutaminase (EC 3.5.1.2). Genes: hisH (LZ24_01948, A0A562RRG0)
  5-[(5-phospho-1-deoxy-D-ribulos-1-ylimino)methylamino]-1-(5-phospho-beta-D-ribosyl)imidazole-4-carboxamide + L-glutamine = D-erythro-1-(imidazol-4-yl)glycerol 3-phosphate + 5-amino-1-(5-phospho-beta-D-ribosyl)imidazole-4-carboxamide + L-glutamate + H(+) [RHEA:24793]
  L-glutamine + H2O = L-glutamate + NH4(+) [RHEA:15889]
Step 6 of 9: imidazoleglycerol-phosphate dehydratase (EC 4.2.1.19). Genes: hisB (LZ24_02763, A0A562RDV0)
  D-erythro-1-(imidazol-4-yl)glycerol 3-phosphate = 3-(imidazol-4-yl)-2-oxopropyl phosphate + H2O [RHEA:11040]
Step 7 of 9: histidinol-phosphate transaminase (EC 2.6.1.9). Genes: hisC (LZ24_03130, A0A562R7G9), hisC (LZ24_02020, A0A562RS77)
  L-histidinol phosphate + 2-oxoglutarate = 3-(imidazol-4-yl)-2-oxopropyl phosphate + L-glutamate [RHEA:23744]
Step 8 of 9: histidinol-phosphatase (EC 3.1.3.15). Genes: LZ24_02989 (A0A562RA69), LZ24_00845 (A0A562S2R7)
  L-histidinol phosphate + H2O = L-histidinol + phosphate [RHEA:14465]
Step 9 of 9: histidinol dehydrogenase (EC 1.1.1.23). Genes: hisD (LZ24_01043, A0A562RZ15)
  L-histidinol + 2 NAD(+) + H2O = L-histidine + 2 NADH + 3 H(+) [RHEA:20641]
